Thiamine diphosphate biosynthesis in Nocardioides turkmenicus

Class: Cofactor biosynthesis. Proteins placed by automatic annotation (unreviewed entries).

Sub-pathway: 4-amino-2-methyl-5-diphosphomethylpyrimidine from 5-amino-1-(5-phospho-D-ribosyl)imidazole
Step 2 of 3: hydroxymethylpyrimidine kinase (EC 2.7.1.49); phosphooxymethylpyrimidine kinase (EC 2.7.4.7). Genes: thiD (G5C66_16615, A0A6M1R2Z4)
  4-amino-5-hydroxymethyl-2-methylpyrimidine + ATP = 4-amino-2-methyl-5-(phosphooxymethyl)pyrimidine + ADP + H(+) [RHEA:23096]
  4-amino-2-methyl-5-(phosphooxymethyl)pyrimidine + ATP = 4-amino-2-methyl-5-(diphosphooxymethyl)pyrimidine + ADP [RHEA:19893]

Sub-pathway: thiamine phosphate from 4-amino-2-methyl-5-diphosphomethylpyrimidine and 4-methyl-5-(2-phosphoethyl)-thiazole
Step 1 of 1: thiamine phosphate synthase (EC 2.5.1.3). Genes: thiE (G5C66_16590, A0A6M1R6R7)
  4-methyl-5-(2-phosphooxyethyl)-thiazole + 4-amino-2-methyl-5-(diphosphooxymethyl)pyrimidine + H(+) = thiamine phosphate + diphosphate [RHEA:22328]
  2-[(2R,5Z)-2-carboxy-4-methylthiazol-5(2H)-ylidene]ethyl phosphate + 4-amino-2-methyl-5-(diphosphooxymethyl)pyrimidine + 2 H(+) = thiamine phosphate + CO2 + diphosphate [RHEA:47844]
  2-(2-carboxy-4-methylthiazol-5-yl)ethyl phosphate + 4-amino-2-methyl-5-(diphosphooxymethyl)pyrimidine + 2 H(+) = thiamine phosphate + CO2 + diphosphate [RHEA:47848]

Sub-pathway: thiamine diphosphate from thiamine phosphate
Step 1 of 1: thiamine-phosphate kinase (EC 2.7.4.16). Genes: thiL (G5C66_07320, A0A6M1R4C7)
  thiamine phosphate + ATP = thiamine diphosphate + ADP [RHEA:15913]

Not placed at a step:
Member: glycine oxidase (EC 1.4.3.19). Genes: thiO (G5C66_16595, A0A6M1R3T4)
  glycine + O2 + H2O = glyoxylate + H2O2 + NH4(+) [RHEA:11532]
Member: phosphomethylpyrimidine synthase (EC 4.1.99.17). Genes: thiC (G5C66_16620, A0A6M1RDN2)
  5-amino-1-(5-phospho-beta-D-ribosyl)imidazole + S-adenosyl-L-methionine = 4-amino-2-methyl-5-(phosphooxymethyl)pyrimidine + CO + 5'-deoxyadenosine + formate + L-methionine + 3 H(+) [RHEA:24840]
Member: thiazole synthase (EC 2.8.1.10). Genes: thiG (G5C66_16605, A0A6M1R250)
  [ThiS sulfur-carrier protein]-C-terminal-Gly-aminoethanethioate + 2-iminoacetate + 1-deoxy-D-xylulose 5-phosphate = [ThiS sulfur-carrier protein]-C-terminal Gly-Gly + 2-[(2R,5Z)-2-carboxy-4-methylthiazol-5(2H)-ylidene]ethyl phosphate + 2 H2O + H(+) [RHEA:26297]
